Tetrahydrofolate biosynthesis in Companilactobacillus kimchiensis

Class: Cofactor biosynthesis. Proteins placed by automatic annotation (unreviewed entries).

Sub-pathway: 5,6,7,8-tetrahydrofolate from 7,8-dihydrofolate
Step 1 of 1: dihydrofolate reductase (EC 1.5.1.3). Genes: IV57_GL001195 (A0A0R2LFT2)
  (6S)-5,6,7,8-tetrahydrofolate + NADP(+) = 7,8-dihydrofolate + NADPH + H(+) [RHEA:15009]
